CTP biosynthesis via salvage pathway in Syrrhaptes paradoxus

Class: Pyrimidine metabolism. Proteins placed by automatic annotation (unreviewed entries).

Sub-pathway: CTP from cytidine
Step 1 of 3: uridine/cytidine kinase (EC 2.7.1.48). Genes: Uck1 (SYRPAR_R07791, A0A7L3AJL6), Uck2 (SYRPAR_R11851, A0A7L3B6Y8)
  uridine + ATP = UMP + ADP + H(+) [RHEA:16825]
  cytidine + ATP = CMP + ADP + H(+) [RHEA:24674]
Step 1 of 3: uridine/cytidine kinase (EC 2.7.1.48). Genes: Uckl1_1 (SYRPAR_R07138, A0A7L3B149), Uckl1_2 (SYRPAR_R04626, A0A7L3BAB5)
  cytidine + ATP = CMP + ADP + H(+) [RHEA:24674]
  uridine + ATP = UMP + ADP + H(+) [RHEA:16825]
